Phenylalanine, tyrosine and tryptophan biosynthesis - Reinekea forsetii
KEGG pathway rfo00400
Organism: Reinekea forsetii (Prokaryotes > Bacteria > other Gammaproteobacteria > Reinekea)
The steps and any description are KEGG's general ones. This genome's genes are matched to them by orthology.
Class: Metabolism > Amino acid metabolism

[Shikimate pathway, phosphoenolpyruvate + erythrose-4P => chorismate (module M00022, complete in this genome)]
1) Phosphoenolpyruvate + D-Erythrose 4-phosphate => 2-Dehydro-3-deoxy-D-arabino-heptonate 7-phosphate. Phosphoenolpyruvate + D-Erythrose 4-phosphate + H2O <=> 2-Dehydro-3-deoxy-D-arabino-heptonate 7-phosphate + Orthophosphate (R01826, EC 2.5.1.54). Catalysed by 3-deoxy-7-phosphoheptulonate synthase: REIFOR_01227, REIFOR_01705.
2) 2-Dehydro-3-deoxy-D-arabino-heptonate 7-phosphate => 3-Dehydroquinate. 2-Dehydro-3-deoxy-D-arabino-heptonate 7-phosphate <=> 3-Dehydroquinate + Orthophosphate (R03083, EC 4.2.3.4). Catalysed by 3-dehydroquinate synthase: REIFOR_00495.
3) 3-Dehydroquinate <=> 3-Dehydroshikimate. 3-Dehydroquinate <=> 3-Dehydroshikimate + H2O (R03084, EC 4.2.1.10). Catalysed by 3-dehydroquinate dehydratase II: REIFOR_02691.
4) 3-Dehydroshikimate <=> Shikimate. Shikimate + NADP+ <=> 3-Dehydroshikimate + NADPH + H+ (R02413, EC 1.1.1.25). Catalysed by shikimate dehydrogenase: REIFOR_00091.
5) Shikimate => Shikimate 3-phosphate. ATP + Shikimate <=> ADP + Shikimate 3-phosphate (R02412, EC 2.7.1.71). Catalysed by shikimate kinase: REIFOR_00494.
6) Shikimate 3-phosphate <=> 5-O-(1-Carboxyvinyl)-3-phosphoshikimate. Phosphoenolpyruvate + Shikimate 3-phosphate <=> Orthophosphate + 5-O-(1-Carboxyvinyl)-3-phosphoshikimate (R03460, EC 2.5.1.19). Catalysed by 3-phosphoshikimate 1-carboxyvinyltransferase: REIFOR_02688.
7) 5-O-(1-Carboxyvinyl)-3-phosphoshikimate => Chorismate. 5-O-(1-Carboxyvinyl)-3-phosphoshikimate <=> Chorismate + Orthophosphate (R01714, EC 4.2.3.5). Catalysed by chorismate synthase: aroC (REIFOR_02144).

[Tryptophan biosynthesis, chorismate => tryptophan (module M00023, complete in this genome)]
1) Chorismate => Anthranilate. Chorismate + Ammonia <=> Anthranilate + Pyruvate + H2O (R00985, EC 4.1.3.27). Catalysed by anthranilate synthase component I: REIFOR_00398; anthranilate synthase component II: REIFOR_00397. Alternatively: Chorismate + L-Glutamine <=> Anthranilate + Pyruvate + L-Glutamate (R00986, EC 4.1.3.27). Catalysed by anthranilate synthase component I: REIFOR_00398; anthranilate synthase component II: REIFOR_00397.
2) Anthranilate <=> N-(5-Phospho-D-ribosyl)anthranilate. N-(5-Phospho-D-ribosyl)anthranilate + Diphosphate <=> Anthranilate + 5-Phospho-alpha-D-ribose 1-diphosphate (R01073, EC 2.4.2.18). Catalysed by anthranilate phosphoribosyltransferase: trpGD (REIFOR_00401).
3) N-(5-Phospho-D-ribosyl)anthranilate <=> 1-(2-Carboxyphenylamino)-1-deoxy-D-ribulose 5-phosphate (R03509, EC 5.3.1.24). Catalysed by phosphoribosylanthranilate isomerase: REIFOR_01988, REIFOR_01910.
4) 1-(2-Carboxyphenylamino)-1-deoxy-D-ribulose 5-phosphate <=> Indoleglycerol phosphate. 1-(2-Carboxyphenylamino)-1-deoxy-D-ribulose 5-phosphate <=> Indoleglycerol phosphate + CO2 + H2O (R03508, EC 4.1.1.48). Catalysed by indole-3-glycerol phosphate synthase: trpC (REIFOR_00402), trpC (REIFOR_01922).
5) Indoleglycerol phosphate <=> L-Tryptophan. L-Serine + Indoleglycerol phosphate <=> L-Tryptophan + D-Glyceraldehyde 3-phosphate + H2O (R02722, EC 4.2.1.20). Catalysed by tryptophan synthase alpha chain: REIFOR_00131, REIFOR_01911; tryptophan synthase beta chain: REIFOR_00130, REIFOR_01912.

[Tyrosine biosynthesis, chorismate => arogenate => tyrosine (module M00040, partly present)]
1) Chorismate <=> Prephenate (R01715, EC 5.4.99.5). Catalysed by chorismate mutase / prephenate dehydratase: pheA (REIFOR_01159).
2) Prephenate => L-Arogenate. Reaction R01731. No gene is listed for this step.
3) L-Arogenate => L-Tyrosine. L-Arogenate + NAD+ <=> L-Tyrosine + CO2 + NADH + H+ (R00732, EC 1.3.1.43). Catalysed by cyclohexadieny/prephenate dehydrogenase: REIFOR_01160.

[Further reactions]
* Prephenate => Phenylpyruvate. Prephenate <=> Phenylpyruvate + H2O + CO2 (R01373, EC 4.2.1.51). Catalysed by chorismate mutase / prephenate dehydratase: pheA.
* Phenylpyruvate <=> L-Phenylalanine. L-Phenylalanine + 2-Oxoglutarate <=> Phenylpyruvate + L-Glutamate (R00694, EC 2.6.1.1, 2.6.1.9). Catalysed by aspartate aminotransferase: REIFOR_02183, REIFOR_02585; histidinol-phosphate aminotransferase: REIFOR_02379.
* Prephenate <=> 3-(4-Hydroxyphenyl)pyruvate. Prephenate + NAD+ <=> 3-(4-Hydroxyphenyl)pyruvate + CO2 + NADH + H+ (R01728, EC 1.3.1.12). Catalysed by cyclohexadieny/prephenate dehydrogenase: REIFOR_01160.
* 3-(4-Hydroxyphenyl)pyruvate <=> L-Tyrosine. L-Tyrosine + 2-Oxoglutarate <=> 3-(4-Hydroxyphenyl)pyruvate + L-Glutamate (R00734, EC 2.6.1.1, 2.6.1.9). Catalysed by aspartate aminotransferase: REIFOR_02183, REIFOR_02585; histidinol-phosphate aminotransferase: REIFOR_02379.
* L-Arogenate => L-Phenylalanine. L-Arogenate <=> L-Phenylalanine + H2O + CO2 (R00691, EC 4.2.1.51). Catalysed by chorismate mutase / prephenate dehydratase: pheA.
* Indoleglycerol phosphate <=> Indole. Indoleglycerol phosphate <=> Indole + D-Glyceraldehyde 3-phosphate (R02340, EC 4.2.1.20). Catalysed by tryptophan synthase alpha chain: REIFOR_00131, REIFOR_01911; tryptophan synthase beta chain: REIFOR_00130, REIFOR_01912.
* Indole => L-Tryptophan. L-Serine + Indole <=> L-Tryptophan + H2O (R00674, EC 4.2.1.20). Catalysed by tryptophan synthase alpha chain: REIFOR_00131, REIFOR_01911; tryptophan synthase beta chain: REIFOR_00130, REIFOR_01912.
* L-Phenylalanine => L-Tyrosine. Tetrahydrobiopterin + L-Phenylalanine + Oxygen <=> Dihydrobiopterin + L-Tyrosine + H2O (R01795, EC 1.14.16.1). Catalysed by phenylalanine-4-hydroxylase: REIFOR_02039.

[Modules complete in this genome]
* Shikimate pathway, phosphoenolpyruvate + erythrose-4P => chorismate (M00022)
* Tryptophan biosynthesis, chorismate => tryptophan (M00023)
